EMBL GEMs Sulfurimonas autotrophica DSM 16294: Glutamate metabolism
Organism: Sulfurimonas autotrophica DSM 16294
5 reactions and 8 genes.
The model file names no subsystems; reactions are grouped by the subsystem or pathway that their identifiers have in BiGG, VMH, KEGG or MetaCyc, so a group may be only a fragment of its pathway.

- ATP + L-Glutamate + Ammonium => ADP + L-Glutamine + H+ + Phosphate in the cytosol. Glutamine synthetase (EC 6.3.1.2), encoded by WP_013327675.1.
- L-Glutamine + H2O => L-Glutamate + Ammonium in the cytosol. Glutaminase (EC 6.3.5.5), encoded by WP_013326182.1 or WP_013327373.1 or WP_013327457.1.
- L-Glutamate + H+ => 4-Aminobutanoate + CO2 in the cytosol. Glutamate Decarboxylase (EC 4.1.1.15), encoded by WP_013326901.1.
- L-Glutamate + H2O + NADP+ <=> 2-Oxoglutarate + H+ + NADPH + Ammonium in the cytosol. Glutamate dehydrogenase (NADP) (EC 1.4.1.4), encoded by WP_013327331.1.
- 2-Oxoglutarate + L-Glutamine + H+ + NADPH => 2 L-Glutamate + NADP+ in the cytosol. Glutamate synthase (NADPH) (EC 1.4.1.13), encoded by WP_013326854.1 and WP_013326855.1.